Cysteine Metabolism in Chlorobaculum limnaeum DSM 1677
Subsystem of EMBL GEMs Chlorobaculum limnaeum DSM 1677, a genome-scale metabolic model of Chlorobaculum limnaeum DSM 1677. It holds 8 reactions and 16 genes.
The model file names no subsystems; reactions are grouped by the subsystem or pathway that their identifiers have in BiGG, VMH, KEGG or MetaCyc, so a group may be only a fragment of its pathway.

1. Alanyl aminopeptidase (cys-gly) (AMPTASECG), EC 3.4.13.18
   Cys-Gly + H2O -> L-Cysteine + Glycine  (cytosol)
   Genes: WP_069809307.1 or WP_069809526.1 or WP_069810757.1

2. Cysteine Desulfhydrase (CYSDS), EC 4.4.1.8
   L-Cysteine + H2O -> Hydrogen sulfide + Ammonium + Pyruvate  (cytosol)
   Genes: WP_069810121.1 or WP_069810130.1

3. Cysteine synthase (CYSS), EC 2.5.1.65
   O-Acetyl-L-serine + Hydrogen sulfide -> Acetate + L-Cysteine + H+  (cytosol)
   Genes: WP_069810132.1 or WP_069810239.1

4. Sulfate adenyltransferase (SADT2), EC 2.7.7.4
   ATP + GTP + H2O + Sulfate -> Adenosine 5'-phosphosulfate + GDP + Phosphate + Diphosphate  (cytosol)
   Genes: WP_069811009.1

5. Adenylyl-sulfate kinase (ADSK), EC 2.7.1.25
   Adenosine 5'-phosphosulfate + ATP -> ADP + H+ + 3'-Phosphoadenylyl sulfate  (cytosol)
   Genes: WP_069811246.1

6. Phosphoadenylyl-sulfate reductase (thioredoxin) (PAPSR), EC 1.8.4.8
   3'-Phosphoadenylyl sulfate + Reduced thioredoxin -> 2 H+ + Adenosine 3',5'-bisphosphate + Sulfite + Oxidized thioredoxin  (cytosol)
   Genes: WP_069809708.1 or WP_069809894.1

7. 3',5'-bisphosphate nucleotidase (BPNT), EC 3.1.3.7
   H2O + Adenosine 3',5'-bisphosphate -> AMP + Phosphate  (cytosol)
   Genes: WP_069808911.1 or WP_069810312.1

8. Serine O-acetyltransferase (SERAT), EC 2.3.1.30
   Acetyl-CoA + L-Serine <-> O-Acetyl-L-serine + CoA  (cytosol)
   Genes: WP_069809016.1 or WP_069810373.1 or WP_069810379.1